Pathway: Inositol phosphate metabolism - Tenacibaculum polynesiense
KEGG pathway tpoy00562
Organism: Tenacibaculum polynesiense (Prokaryotes > Bacteria > Bacteroidota > Tenacibaculum)
The steps and any description are KEGG's general ones. This genome's genes are matched to them by orthology.
Only part of this genome's gene assignments is listed here.
Class: Metabolism > Carbohydrate metabolism

Reactions:
  Glycerone phosphate => D-Glyceraldehyde 3-phosphate. D-Glyceraldehyde 3-phosphate <=> Glycerone phosphate (R01015, EC 5.3.1.1). Catalysed by triosephosphate isomerase (TIM): tpiA (T19A14A_3047).
